Organism: Tenacibaculum maritimum NCIMB 2154. Proteins placed by automatic annotation (unreviewed entries).

Sub-pathway: (S)-tetrahydrodipicolinate from L-aspartate
Step 1 of 4: aspartate kinase (EC 2.7.2.4). Genes: lysC (MARIT_3174, A0A2H1EDP6), MARIT_3108 (A0A2H1EDZ3)
  L-aspartate + ATP = 4-phospho-L-aspartate + ADP [RHEA:23776]
Step 1 of 4: aspartate kinase (EC 2.7.2.4); homoserine dehydrogenase (EC 1.1.1.3). Genes: thrA (MARIT_1352, A0A2H1E9A0), metXL (MARIT_2601, A0A2H1EC33)
  L-aspartate + ATP = 4-phospho-L-aspartate + ADP [RHEA:23776]
  L-homoserine + NAD(+) = L-aspartate 4-semialdehyde + NADH + H(+) [RHEA:15757]
  L-homoserine + NADP(+) = L-aspartate 4-semialdehyde + NADPH + H(+) [RHEA:15761]
Step 2 of 4: aspartate-semialdehyde dehydrogenase (EC 1.2.1.11). Genes: asdA (MARIT_0135, A0A2H1E5Y1)
  L-aspartate 4-semialdehyde + phosphate + NADP(+) = 4-phospho-L-aspartate + NADPH + H(+) [RHEA:24284]
Step 3 of 4: 4-hydroxy-tetrahydrodipicolinate synthase (EC 4.3.3.7). Genes: dapA2 (MARIT_1872, A0A2H1EA68)
  L-aspartate 4-semialdehyde + pyruvate = (2S,4S)-4-hydroxy-2,3,4,5-tetrahydrodipicolinate + H2O + H(+) [RHEA:34171]
Step 4 of 4: 4-hydroxy-tetrahydrodipicolinate reductase (EC 1.17.1.8). Genes: dapB (MARIT_1190, A0A2H1E8D9)
  (S)-2,3,4,5-tetrahydrodipicolinate + NADP(+) + H2O = (2S,4S)-4-hydroxy-2,3,4,5-tetrahydrodipicolinate + NADPH + H(+) [RHEA:35331]
  (S)-2,3,4,5-tetrahydrodipicolinate + NAD(+) + H2O = (2S,4S)-4-hydroxy-2,3,4,5-tetrahydrodipicolinate + NADH + H(+) [RHEA:35323]

Sub-pathway: DL-2,6-diaminopimelate from LL-2,6-diaminopimelate
Step 1 of 1: diaminopimelate epimerase (EC 5.1.1.7). Genes: dapF (MARIT_1884, A0A2H1EAN9)
  (2S,6S)-2,6-diaminopimelate = meso-2,6-diaminopimelate [RHEA:15393]

Sub-pathway: L-lysine from DL-2,6-diaminopimelate
Step 1 of 1: diaminopimelate decarboxylase (EC 4.1.1.20). Genes: lysA (MARIT_1532, A0A2H1E9M0)
  meso-2,6-diaminopimelate + H(+) = L-lysine + CO2 [RHEA:15101]

Pathway: L-lysine biosynthesis via DAP pathway (amino-acid biosynthesis) in Tenacibaculum maritimum NCIMB 2154.
